Metabolism of xenobiotics by cytochrome P450 - Dendroctonus ponderosae (mountain pine beetle)
KEGG pathway dpa00980
Organism: Dendroctonus ponderosae (mountain pine beetle) (Eukaryotes > Animals > Insects > Coleoptera)
Projected from a reference pathway through KEGG orthologs, so not all of it need apply to this organism.
Class: Metabolism > Xenobiotics biodegradation and metabolism

## Reactions
(1R,2S)-Naphthalene 1,2-oxide => (1R)-Hydroxy-(2R)-glutathionyl-1,2-dihydronaphthalene. (1R,2S)-Naphthalene 1,2-oxide + Glutathione <=> (1R)-Hydroxy-(2R)-glutathionyl-1,2-dihydronaphthalene (R07002, EC 2.5.1.18). Catalysed by glutathione S-transferase: 109533063, 109533064, 109533072, 109533074, 109533644, 109534025, 109534346, 109534463, 109534512, 109534514, 109534515, 109534537, GstT3 (109536401), 109540455, 109540539, 109541879, 109542472, 109543966, 109544979, 125504292; prostaglandin-H2 D-isomerase / glutathione transferase: 109533645, 109538099, 109539292, 109543303.
1,2-Dihydronaphthalene-1,2-diol => Naphthalene-1,2-diol. 1,2-Dihydronaphthalene-1,2-diol + NADP+ <=> Naphthalene-1,2-diol + NADPH + H+ (R07015, EC 1.3.1.20). Catalysed by dihydrodiol dehydrogenase / D-xylose 1-dehydrogenase (NADP): 109533561, 109534808.
(1S,2R)-Naphthalene 1,2-oxide => (1R)-Glutathionyl-(2R)-hydroxy-1,2-dihydronaphthalene. (1S,2R)-Naphthalene 1,2-oxide + Glutathione <=> (1R)-Glutathionyl-(2R)-hydroxy-1,2-dihydronaphthalene (R07003, EC 2.5.1.18). Catalysed by glutathione S-transferase: 109533063, 109533064, 109533072, 109533074, 109533644, 109534025, 109534346, 109534463, 109534512, 109534514, 109534515, 109534537, GstT3, 109540455, 109540539, 109541879, 109542472, 109543966, 109544979, 125504292; prostaglandin-H2 D-isomerase / glutathione transferase: 109533645, 109538099, 109539292, 109543303.
(1S,2R)-Naphthalene 1,2-oxide => (1S)-Hydroxy-(2S)-glutathionyl-1,2-dihydronaphthalene. (1S,2R)-Naphthalene 1,2-oxide + Glutathione <=> (1S)-Hydroxy-(2S)-glutathionyl-1,2-dihydronaphthalene (R07004, EC 2.5.1.18). Catalysed by glutathione S-transferase: 109533063, 109533064, 109533072, 109533074, 109533644, 109534025, 109534346, 109534463, 109534512, 109534514, 109534515, 109534537, GstT3, 109540455, 109540539, 109541879, 109542472, 109543966, 109544979, 125504292; prostaglandin-H2 D-isomerase / glutathione transferase: 109533645, 109538099, 109539292, 109543303.
1-Nitronaphthalene-7,8-oxide => 1-Nitro-7-hydroxy-8-glutathionyl-7,8-dihydronaphthalene. 1-Nitronaphthalene-7,8-oxide + Glutathione <=> 1-Nitro-7-hydroxy-8-glutathionyl-7,8-dihydronaphthalene (R07023, EC 2.5.1.18). Catalysed by glutathione S-transferase: 109533063, 109533064, 109533072, 109533074, 109533644, 109534025, 109534346, 109534463, 109534512, 109534514, 109534515, 109534537, GstT3, 109540455, 109540539, 109541879, 109542472, 109543966, 109544979, 125504292; prostaglandin-H2 D-isomerase / glutathione transferase: 109533645, 109538099, 109539292, 109543303.
1-Nitronaphthalene-7,8-oxide => 1-Nitro-7-glutathionyl-8-hydroxy-7,8-dihydronaphthalene. 1-Nitronaphthalene-7,8-oxide + Glutathione <=> 1-Nitro-7-glutathionyl-8-hydroxy-7,8-dihydronaphthalene (R07024, EC 2.5.1.18). Catalysed by glutathione S-transferase: 109533063, 109533064, 109533072, 109533074, 109533644, 109534025, 109534346, 109534463, 109534512, 109534514, 109534515, 109534537, GstT3, 109540455, 109540539, 109541879, 109542472, 109543966, 109544979, 125504292; prostaglandin-H2 D-isomerase / glutathione transferase: 109533645, 109538099, 109539292, 109543303.
1-Nitronaphthalene-5,6-oxide => 1-Nitro-5-hydroxy-6-glutathionyl-5,6-dihydronaphthalene. 1-Nitronaphthalene-5,6-oxide + Glutathione <=> 1-Nitro-5-hydroxy-6-glutathionyl-5,6-dihydronaphthalene (R07025, EC 2.5.1.18). Catalysed by glutathione S-transferase: 109533063, 109533064, 109533072, 109533074, 109533644, 109534025, 109534346, 109534463, 109534512, 109534514, 109534515, 109534537, GstT3, 109540455, 109540539, 109541879, 109542472, 109543966, 109544979, 125504292; prostaglandin-H2 D-isomerase / glutathione transferase: 109533645, 109538099, 109539292, 109543303.
1-Nitronaphthalene-5,6-oxide => 1-Nitro-5-glutathionyl-6-hydroxy-5,6-dihydronaphthalene. 1-Nitronaphthalene-5,6-oxide + Glutathione <=> 1-Nitro-5-glutathionyl-6-hydroxy-5,6-dihydronaphthalene (R07026, EC 2.5.1.18). Catalysed by glutathione S-transferase: 109533063, 109533064, 109533072, 109533074, 109533644, 109534025, 109534346, 109534463, 109534512, 109534514, 109534515, 109534537, GstT3, 109540455, 109540539, 109541879, 109542472, 109543966, 109544979, 125504292; prostaglandin-H2 D-isomerase / glutathione transferase: 109533645, 109538099, 109539292, 109543303.
Bromobenzene-3,4-oxide => 3,4-Dihydro-3-hydroxy-4-S-glutathionyl bromobenzene. Bromobenzene-3,4-oxide + Glutathione <=> 3,4-Dihydro-3-hydroxy-4-S-glutathionyl bromobenzene (R07069, EC 2.5.1.18). Catalysed by glutathione S-transferase: 109533063, 109533064, 109533072, 109533074, 109533644, 109534025, 109534346, 109534463, 109534512, 109534514, 109534515, 109534537, GstT3, 109540455, 109540539, 109541879, 109542472, 109543966, 109544979, 125504292; prostaglandin-H2 D-isomerase / glutathione transferase: 109533645, 109538099, 109539292, 109543303.
Bromobenzene-2,3-oxide => 2,3-Dihydro-2-S-glutathionyl-3-hydroxy bromobenzene. Bromobenzene-2,3-oxide + Glutathione <=> 2,3-Dihydro-2-S-glutathionyl-3-hydroxy bromobenzene (R07070, EC 2.5.1.18). Catalysed by glutathione S-transferase: 109533063, 109533064, 109533072, 109533074, 109533644, 109534025, 109534346, 109534463, 109534512, 109534514, 109534515, 109534537, GstT3, 109540455, 109540539, 109541879, 109542472, 109543966, 109544979, 125504292; prostaglandin-H2 D-isomerase / glutathione transferase: 109533645, 109538099, 109539292, 109543303.
Benzo[a]pyrene-7,8-dihydrodiol => 7,8-Dihydro-7-hydroxy-8-S-glutathionyl-benzo[a]pyrene. Benzo[a]pyrene-7,8-dihydrodiol + Glutathione <=> 7,8-Dihydro-7-hydroxy-8-S-glutathionyl-benzo[a]pyrene + H2O (R07084, EC 2.5.1.18). Catalysed by glutathione S-transferase: 109533063, 109533064, 109533072, 109533074, 109533644, 109534025, 109534346, 109534463, 109534512, 109534514, 109534515, 109534537, GstT3, 109540455, 109540539, 109541879, 109542472, 109543966, 109544979, 125504292; prostaglandin-H2 D-isomerase / glutathione transferase: 109533645, 109538099, 109539292, 109543303.
Benzo[a]pyrene-4,5-oxide => 4,5-Dihydro-4-hydroxy-5-S-glutathionyl-benzo[a]pyrene. Benzo[a]pyrene-4,5-oxide + Glutathione <=> 4,5-Dihydro-4-hydroxy-5-S-glutathionyl-benzo[a]pyrene (R07083, EC 2.5.1.18). Catalysed by glutathione S-transferase: 109533063, 109533064, 109533072, 109533074, 109533644, 109534025, 109534346, 109534463, 109534512, 109534514, 109534515, 109534537, GstT3, 109540455, 109540539, 109541879, 109542472, 109543966, 109544979, 125504292; prostaglandin-H2 D-isomerase / glutathione transferase: 109533645, 109538099, 109539292, 109543303.
2,2-Dichloroacetaldehyde => S-(2,2-Dichloro-1-hydroxy)ethyl glutathione. 2,2-Dichloroacetaldehyde + Glutathione <=> S-(2,2-Dichloro-1-hydroxy)ethyl glutathione (R07091, EC 2.5.1.18). Catalysed by glutathione S-transferase: 109533063, 109533064, 109533072, 109533074, 109533644, 109534025, 109534346, 109534463, 109534512, 109534514, 109534515, 109534537, GstT3, 109540455, 109540539, 109541879, 109542472, 109543966, 109544979, 125504292; prostaglandin-H2 D-isomerase / glutathione transferase: 109533645, 109538099, 109539292, 109543303.
1,1-Dichloroethylene epoxide => 2-(S-Glutathionyl)acetyl chloride. 1,1-Dichloroethylene epoxide + Glutathione <=> 2-(S-Glutathionyl)acetyl chloride + Hydrochloric acid (R07092, EC 2.5.1.18). Catalysed by glutathione S-transferase: 109533063, 109533064, 109533072, 109533074, 109533644, 109534025, 109534346, 109534463, 109534512, 109534514, 109534515, 109534537, GstT3, 109540455, 109540539, 109541879, 109542472, 109543966, 109544979, 125504292; prostaglandin-H2 D-isomerase / glutathione transferase: 109533645, 109538099, 109539292, 109543303.
2-(S-Glutathionyl)acetyl chloride => 2-(S-Glutathionyl)acetyl glutathione. 2-(S-Glutathionyl)acetyl chloride + Glutathione <=> 2-(S-Glutathionyl)acetyl glutathione + Hydrochloric acid (R07094, EC 2.5.1.18). Catalysed by glutathione S-transferase: 109533063, 109533064, 109533072, 109533074, 109533644, 109534025, 109534346, 109534463, 109534512, 109534514, 109534515, 109534537, GstT3, 109540455, 109540539, 109541879, 109542472, 109543966, 109544979, 125504292; prostaglandin-H2 D-isomerase / glutathione transferase: 109533645, 109538099, 109539292, 109543303.
Chloroacetyl chloride => S-(2-Chloroacetyl)glutathione. Chloroacetyl chloride + Glutathione <=> S-(2-Chloroacetyl)glutathione + Hydrochloric acid (R07093, EC 2.5.1.18). Catalysed by glutathione S-transferase: 109533063, 109533064, 109533072, 109533074, 109533644, 109534025, 109534346, 109534463, 109534512, 109534514, 109534515, 109534537, GstT3, 109540455, 109540539, 109541879, 109542472, 109543966, 109544979, 125504292; prostaglandin-H2 D-isomerase / glutathione transferase: 109533645, 109538099, 109539292, 109543303.
Chloral hydrate => Trichloroacetate. Chloral hydrate + NAD+ <=> Trichloroacetate + NADH + H+ (R07104, EC 1.2.1.5). Catalysed by aldehyde dehydrogenase (NAD(P)+): 109536810, 109544487.
Chloral hydrate => Trichloroethanol. Chloral hydrate + NADH + H+ <=> Trichloroethanol + NAD+ + H2O (R07105, EC 1.1.1.1). Catalysed by S-(hydroxymethyl)glutathione dehydrogenase / alcohol dehydrogenase: Fdh (109537737).
Trichloroethanol <=> Trichloroethanol glucuronide. Trichloroethanol + UDP-glucuronate <=> Trichloroethanol glucuronide + UDP (R07106, EC 2.4.1.17). Catalysed by glucuronosyltransferase: 109534167, 109534420, 109534421, 109535443, 109536338, 109538474, 109544868, 109545142.
Trichloroethene => S-(1,2-Dichlorovinyl)glutathione. Trichloroethene + Glutathione <=> S-(1,2-Dichlorovinyl)glutathione + Hydrochloric acid (R07100, EC 2.5.1.18). Catalysed by glutathione S-transferase: 109533063, 109533064, 109533072, 109533074, 109533644, 109534025, 109534346, 109534463, 109534512, 109534514, 109534515, 109534537, GstT3, 109540455, 109540539, 109541879, 109542472, 109543966, 109544979, 125504292; prostaglandin-H2 D-isomerase / glutathione transferase: 109533645, 109538099, 109539292, 109543303.
2-Bromoacetaldehyde => S-(Formylmethyl)glutathione. 2-Bromoacetaldehyde + Glutathione <=> S-(Formylmethyl)glutathione + Hydrobromic acid (R07116, EC 2.5.1.18). Catalysed by glutathione S-transferase: 109533063, 109533064, 109533072, 109533074, 109533644, 109534025, 109534346, 109534463, 109534512, 109534514, 109534515, 109534537, GstT3, 109540455, 109540539, 109541879, 109542472, 109543966, 109544979, 125504292; prostaglandin-H2 D-isomerase / glutathione transferase: 109533645, 109538099, 109539292, 109543303.
1,2-Dibromoethane => Glutathione episulfonium ion. 1,2-Dibromoethane + Glutathione + H+ <=> Glutathione episulfonium ion + 2 Hydrobromic acid (R07113, EC 2.5.1.18). Catalysed by glutathione S-transferase: 109533063, 109533064, 109533072, 109533074, 109533644, 109534025, 109534346, 109534463, 109534512, 109534514, 109534515, 109534537, GstT3, 109540455, 109540539, 109541879, 109542472, 109543966, 109544979, 125504292; prostaglandin-H2 D-isomerase / glutathione transferase: 109533645, 109538099, 109539292, 109543303.
Aflatoxin B1-exo-8,9-epoxide => Aflatoxin B1exo-8,9-epoxide-GSH. Aflatoxin B1-exo-8,9-epoxide + Glutathione <=> Aflatoxin B1exo-8,9-epoxide-GSH (R09409, EC 2.5.1.18). Catalysed by glutathione S-transferase: 109533063, 109533064, 109533072, 109533074, 109533644, 109534025, 109534346, 109534463, 109534512, 109534514, 109534515, 109534537, GstT3, 109540455, 109540539, 109541879, 109542472, 109543966, 109544979, 125504292; prostaglandin-H2 D-isomerase / glutathione transferase: 109533645, 109538099, 109539292, 109543303.
4-(N-Nitrosomethylamino)-1-(3-pyridyl)-1-butanone => 4-(Methylnitrosamino)-1-(3-pyridyl)-1-butanol. 4-(N-Nitrosomethylamino)-1-(3-pyridyl)-1-butanone + NADPH + H+ <=> 4-(Methylnitrosamino)-1-(3-pyridyl)-1-butanol + NADP+ (R09420, EC 1.1.1.184). Catalysed by carbonyl reductase 1: 109534143, 109543822.
Links 4-(Methylnitrosamino)-1-(3-pyridyl)-1-butanol and 4-(Methylnitrosamino)-1-(3-pyridyl)-1-butanol glucuronide. 4-(Methylnitrosamino)-1-(3-pyridyl)-1-butanol + UDP-glucuronate <=> 4-(Methylnitrosamino)-1-(3-pyridyl)-1-butanol glucuronide + UDP (R09426, EC 2.4.1.17). Catalysed by glucuronosyltransferase: 109534167, 109534420, 109534421, 109535443, 109536338, 109538474, 109544868, 109545142.
Links 4-(Methylnitrosamino)-1-(3-pyridyl)-1-butanol and NNAL-N-glucuronide. 4-(Methylnitrosamino)-1-(3-pyridyl)-1-butanol + UDP-glucuronate <=> NNAL-N-glucuronide + UDP (R09427, EC 2.4.1.17). Catalysed by glucuronosyltransferase: 109534167, 109534420, 109534421, 109535443, 109536338, 109538474, 109544868, 109545142.
